Streptomycin biosynthesis - Thiomicrolovo immobilis
KEGG pathway timm00521
Organism: Thiomicrolovo immobilis (Prokaryotes > Bacteria > Campylobacterota > Thiomicrolovo)
Genes are placed on KEGG's reference pathway by orthology. The organism may not use every step.
Only part of this genome's gene assignments is listed here.
Class: Metabolism > Biosynthesis of other secondary metabolites

Streptomycin is an aminocyclitol-aminoglycoside antibiotic produced by Streptomyces griseus. Streptomycin consists of aminocyclitol (streptidine), 6-deoxyhexose (streptose), and N-methyl-L-glucosamine moieties, which are formed by independent biosynthetic pathways. All of the moieties are derived from D-glucose. The streptidine moiety is synthesized via myo-inositol, which is then oxidized at C-1 and transaminated to give scyllo-inosamine. After phosphorylation, the compound is transamidinated by arginine. The same procedure is repeated at the C-3 position. The streptose moiety is made from D-glucose via a dTDP-glucose pathway. The exact biosynthetic route for the N-methyl-L-glucosamine moiety is unknown, though the biosynthetic gene cluster have been proposed.

dTDP-L-Rha biosynthesis, Glc-1P => dTDP-L-Rha (module M00793, complete in this genome)
1. D-Glucose 1-phosphate => dTDP-glucose. Reaction R02328.
2. dTDP-glucose => dTDP-4-oxo-6-deoxy-D-glucose. dTDP-glucose <=> dTDP-4-oxo-6-deoxy-D-glucose + H2O (R06513, EC 4.2.1.46). Catalysed by dTDP-glucose 4,6-dehydratase: rfbB (WCX72_11625).
3. dTDP-4-oxo-6-deoxy-D-glucose => dTDP-4-dehydro-beta-L-rhamnose. Reaction R06514.
4. dTDP-4-dehydro-beta-L-rhamnose => dTDP-L-rhamnose. dTDP-L-rhamnose + NADP+ <=> dTDP-4-dehydro-beta-L-rhamnose + NADPH + H+ (R02777, EC 1.1.1.133). Catalysed by dTDP-4-dehydrorhamnose reductase: rfbD (WCX72_11630).

Further reactions
- D-Glucose 1-phosphate <=> D-Glucose 6-phosphate (R08639, EC 5.4.2.2). Catalysed by phosphoglucomutase: pgm (WCX72_00165).
- D-Glucose => D-Glucose 6-phosphate. ATP + D-Glucose <=> ADP + D-Glucose 6-phosphate (R00299, EC 2.7.1.2). Catalysed by glucokinase: glk (WCX72_03550).

Modules complete in this genome
- dTDP-L-Rha biosynthesis, Glc-1P => dTDP-L-Rha (M00793)
